EMBL GEMs Rhodohalobacter halophilus JZ3C29: Glycerophospholipid metabolism
Organism: Rhodohalobacter halophilus JZ3C29
124 reactions and 20 genes.
The model file names no subsystems; reactions are grouped by the subsystem or pathway that their identifiers have in BiGG, VMH, KEGG or MetaCyc, so a group may be only a fragment of its pathway.

1. Acyl-(acyl carrier protein):phosphate acyltransferase (C12:0)
   Dodecanoyl-ACP (n-C12:0ACP) + H+ + Phosphate → Acyl carrier protein + Dodecanoly-phosphate (n-C12:0)  (cytosol)
   Genes: WP_069130987.1

2. Acyl-phosphate:glycerol-3-phosphate acyltransferase (C12:0)
   Dodecanoly-phosphate (n-C12:0) + Glycerol 3-phosphate → 1-dodecanoyl-sn-glycerol 3-phosphate + H+ + Phosphate  (cytosol)
   Genes: WP_069132165.1

3. 1-tetradecanoyl-sn-glycerol 3-phosphate O-acyltransferase (n-C12:0), EC 2.3.1.51
   1-dodecanoyl-sn-glycerol 3-phosphate + Dodecanoyl-ACP (n-C12:0ACP) → Acyl carrier protein + 1,2-didodecanoyl-sn-glycerol 3-phosphate  (cytosol)
   Genes: WP_069131035.1

4. CDP-diacylglycerol synthetase (n-C12:0), EC 2.7.7.41
   CTP + H+ + 1,2-didodecanoyl-sn-glycerol 3-phosphate → CDP-1,2-didodecanoylglycerol + Diphosphate  (cytosol)
   Genes: WP_069129981.1 or WP_069129989.1

5. Phosphatidylglycerol synthase (n-C12:0), EC 2.7.8.5
   CDP-1,2-didodecanoylglycerol + Glycerol 3-phosphate → CMP + H+ + Phosphatidylglycerophosphate (didodecanoyl, n-C12:0)  (cytosol)
   Genes: WP_083750025.1

6. Phosphatidylglycerol phosphate phosphatase (n-C14:0), EC 3.1.3.27
   H2O + Phosphatidylglycerophosphate (didodecanoyl, n-C12:0) → Phosphatidylglycerol (didodecanoyl, n-C12:0) + Phosphate  (cytosol)
   Genes: WP_069130156.1

7. Phosphatidylserine syntase (n-C12:0), EC 2.7.8.8
   CDP-1,2-didodecanoylglycerol + L-Serine → CMP + H+ + Phosphatidylserine (didodecanoyl, n-C12:0)  (cytosol)
   Genes: WP_069130271.1 or WP_069131392.1

8. Phosphatidylserine decarboxylase (n-C12:0), EC 4.1.1.65
   H+ + Phosphatidylserine (didodecanoyl, n-C12:0) → CO2 + Phosphatidylethanolamine (didodecanoyl, n-C12:0)  (cytosol)
   Genes: WP_069131393.1

9. Acylphosphatase (C12:0)
   Dodecanoly-phosphate (n-C12:0) + H2O → Dodecanoate (n-C12:0) + 2 H+ + Phosphate  (cytosol)
   Genes: WP_083750255.1

10. Acyl-(acyl carrier protein):phosphate acyltransferase (C14:0)
   H+ + Myristoyl-ACP (n-C14:0ACP) + Phosphate → Acyl carrier protein + Tetradecanoyl-phosphate (n-C14:0)  (cytosol)
   Genes: WP_069130987.1

11. Acyl-phosphate:glycerol-3-phosphate acyltransferase (C14:0)
   Glycerol 3-phosphate + Tetradecanoyl-phosphate (n-C14:0) → 1-tetradecanoyl-sn-glycerol 3-phosphate + H+ + Phosphate  (cytosol)
   Genes: WP_069132165.1

12. 1-tetradecanoyl-sn-glycerol 3-phosphate O-acyltransferase (n-C14:0), EC 2.3.1.51
   1-tetradecanoyl-sn-glycerol 3-phosphate + Myristoyl-ACP (n-C14:0ACP) → Acyl carrier protein + 1,2-ditetradecanoyl-sn-glycerol 3-phosphate  (cytosol)
   Genes: WP_069131035.1

13. CDP-diacylglycerol synthetase (n-C14:0), EC 2.7.7.41
   CTP + H+ + 1,2-ditetradecanoyl-sn-glycerol 3-phosphate → CDP-1,2-ditetradecanoylglycerol + Diphosphate  (cytosol)
   Genes: WP_069129981.1 or WP_069129989.1

14. Phosphatidylglycerol synthase (n-C14:0)
   CDP-1,2-ditetradecanoylglycerol + Glycerol 3-phosphate → CMP + H+ + Phosphatidylglycerophosphate (ditetradecanoyl, n-C14:0)  (cytosol)
   Genes: WP_083750025.1

15. Phosphatidylglycerol phosphate phosphatase (n-C14:0)
   H2O + Phosphatidylglycerophosphate (ditetradecanoyl, n-C14:0) → Phosphatidylglycerol (ditetradecanoyl, n-C14:0) + Phosphate  (cytosol)
   Genes: WP_069130156.1

16. Phosphatidylserine syntase (n-C14:0)
   CDP-1,2-ditetradecanoylglycerol + L-Serine → CMP + H+ + Phosphatidylserine (ditetradecanoyl, n-C14:0)  (cytosol)
   Genes: WP_069130271.1 or WP_069131392.1

17. Phosphatidylserine decarboxylase (n-C14:0)
   H+ + Phosphatidylserine (ditetradecanoyl, n-C14:0) → CO2 + Phosphatidylethanolamine (ditetradecanoyl, n-C14:0)  (cytosol)
   Genes: WP_069131393.1

18. Acylphosphatase (C14:0)
   H2O + Tetradecanoyl-phosphate (n-C14:0) → 2 H+ + Phosphate + Tetradecanoate (n-C14:0)  (cytosol)
   Genes: WP_083750255.1

19. Acyl-(acyl carrier protein):phosphate acyltransferase (C14:1)
   H+ + Phosphate + Cis-tetradec-7-enoyl-[acyl-carrier protein] (n-C14:1) → Acyl carrier protein + Tetradecanoyl-phosphate (n-C14:1)  (cytosol)
   Genes: WP_069130987.1

20. Acyl-phosphate:glycerol-3-phosphate acyltransferase (C14:1)
   Glycerol 3-phosphate + Tetradecanoyl-phosphate (n-C14:1) → 1-tetradec-7-enoyl-sn-glycerol 3-phosphate + H+ + Phosphate  (cytosol)
   Genes: WP_069132165.1

21. 1-tetradec-7-enoyl-sn-glycerol 3-phosphate O-acyltransferase (n-C14:1), EC 2.3.1.51
   1-tetradec-7-enoyl-sn-glycerol 3-phosphate + Cis-tetradec-7-enoyl-[acyl-carrier protein] (n-C14:1) → Acyl carrier protein + 1,2-ditetradec-7-enoyl-sn-glycerol 3-phosphate  (cytosol)
   Genes: WP_069131035.1

22. CDP-diacylglycerol synthetase (n-C14:1), EC 2.7.7.41
   CTP + H+ + 1,2-ditetradec-7-enoyl-sn-glycerol 3-phosphate → CDP-1,2-ditetradec-7-enoylglycerol + Diphosphate  (cytosol)
   Genes: WP_069129981.1

23. Phosphatidylglycerol synthase (n-C14:1)
   CDP-1,2-ditetradec-7-enoylglycerol + Glycerol 3-phosphate → CMP + H+ + Phosphatidylglycerophosphate (ditetradec-7-enoyl, n-C14:1)  (cytosol)
   Genes: WP_083750025.1

24. Phosphatidylglycerol phosphate phosphatase (n-C14:1)
   H2O + Phosphatidylglycerophosphate (ditetradec-7-enoyl, n-C14:1) → Phosphatidylglycerol (ditetradec-7-enoyl, n-C14:1) + Phosphate  (cytosol)
   Genes: WP_069130156.1

25. Phosphatidylserine syntase (n-C14:1)
   CDP-1,2-ditetradec-7-enoylglycerol + L-Serine → CMP + H+ + Phosphatidylserine (ditetradec-7-enoyl, n-C14:1)  (cytosol)
   Genes: WP_069131392.1

26. Phosphatidylserine decarboxylase (n-C14:1)
   H+ + Phosphatidylserine (ditetradec-7-enoyl, n-C14:1) → CO2 + Phosphatidylethanolamine (ditetradec-7-enoyl, n-C14:1)  (cytosol)
   Genes: WP_069131393.1

27. Acylphosphatase (C14:1)
   H2O + Tetradecanoyl-phosphate (n-C14:1) → 2 H+ + Phosphate + Tetradecenoate (n-C14:1)  (cytosol)
   Genes: WP_083750255.1

28. Acyl-(acyl carrier protein):phosphate acyltransferase (C16:0)
   H+ + Palmitoyl-ACP (n-C16:0ACP) + Phosphate → Acyl carrier protein + Hexadecanoyl-phosphate (n-C16:0)  (cytosol)
   Genes: WP_069130987.1

29. Acyl-phosphate:glycerol-3-phosphate acyltransferase (C16:0)
   Glycerol 3-phosphate + Hexadecanoyl-phosphate (n-C16:0) → 1-hexadecanoyl-sn-glycerol 3-phosphate + H+ + Phosphate  (cytosol)
   Genes: WP_069132165.1

30. 1-hexadecanoyl-sn-glycerol 3-phosphate O-acyltransferase (n-C16:0), EC 2.3.1.51
   1-hexadecanoyl-sn-glycerol 3-phosphate + Palmitoyl-ACP (n-C16:0ACP) → Acyl carrier protein + 1,2-dihexadecanoyl-sn-glycerol 3-phosphate  (cytosol)
   Genes: WP_069131035.1 or WP_069131946.1

31. CDP-diacylglycerol synthetase (n-C16:0), EC 2.7.7.41
   CTP + H+ + 1,2-dihexadecanoyl-sn-glycerol 3-phosphate → CDP-1,2-dihexadecanoylglycerol + Diphosphate  (cytosol)
   Genes: WP_069129981.1 or WP_069129989.1

32. Phosphatidylglycerol synthase (n-C16:0), EC 2.7.8.5
   CDP-1,2-dihexadecanoylglycerol + Glycerol 3-phosphate → CMP + H+ + Phosphatidylglycerophosphate (dihexadecanoyl, n-C16:0)  (cytosol)
   Genes: WP_069133324.1 or WP_083750025.1

33. Phosphatidylglycerol phosphate phosphatase (n-C16:0), EC 3.1.3.27
   H2O + Phosphatidylglycerophosphate (dihexadecanoyl, n-C16:0) → Phosphatidylglycerol (dihexadecanoyl, n-C16:0) + Phosphate  (cytosol)
   Genes: WP_069130156.1

34. Phosphatidylserine syntase (n-C16:0), EC 2.7.8.8
   CDP-1,2-dihexadecanoylglycerol + L-Serine → CMP + H+ + Phosphatidylserine (dihexadecanoyl, n-C16:0)  (cytosol)
   Genes: WP_069130271.1 or WP_069131392.1

35. Phosphatidylserine decarboxylase (n-C16:0), EC 4.1.1.65
   H+ + Phosphatidylserine (dihexadecanoyl, n-C16:0) → CO2 + Phosphatidylethanolamine (dihexadecanoyl, n-C16:0)  (cytosol)
   Genes: WP_069131393.1

36. Phosphatidate phosphatase (n-C16:0), EC 3.1.3.4
   H2O + 1,2-dihexadecanoyl-sn-glycerol 3-phosphate → 1,2-Diacyl-sn-glycerol (dihexadecanoyl, n-C16:0) + Phosphate  (cytosol)

37. Diacylglycerol kinase (n-C16:0), EC 2.7.1.107
   1,2-Diacyl-sn-glycerol (dihexadecanoyl, n-C16:0) + ATP → ADP + H+ + 1,2-dihexadecanoyl-sn-glycerol 3-phosphate  (cytosol)
   Genes: WP_083750006.1

38. Acylphosphatase (C16:0)
   H2O + Hexadecanoyl-phosphate (n-C16:0) → 2 H+ + Hexadecanoate (n-C16:0) + Phosphate  (cytosol)
   Genes: WP_083750255.1

39. 2-acyl-glycerophospho-ethanolamine acyltransferase (n-C16:0), EC 2.3.1.40
   2-Acyl-sn-glycero-3-phosphoethanolamine (n-C16:0) + ATP + Hexadecanoate (n-C16:0) → AMP + Phosphatidylethanolamine (dihexadecanoyl, n-C16:0) + Diphosphate  (cytosol)
   Genes: WP_069131074.1

40. Acyl-(acyl carrier protein):phosphate acyltransferase (C16:1)
   H+ + Cis-hexadec-9-enoyl-[acyl-carrier protein] (n-C16:1) + Phosphate → Acyl carrier protein + Hexadecanoyl-phosphate (n-C16:1)  (cytosol)
   Genes: WP_069130987.1

41. Acyl-phosphate:glycerol-3-phosphate acyltransferase (C16:1)
   Glycerol 3-phosphate + Hexadecanoyl-phosphate (n-C16:1) → 1-hexadec-9-enoyl-sn-glycerol 3-phosphate + H+ + Phosphate  (cytosol)
   Genes: WP_069132165.1

42. 1-hexadec-7-enoyl-sn-glycerol 3-phosphate O-acyltransferase (n-C16:1), EC 2.3.1.51
   1-hexadec-9-enoyl-sn-glycerol 3-phosphate + Cis-hexadec-9-enoyl-[acyl-carrier protein] (n-C16:1) → Acyl carrier protein + 1,2-dihexadec-9-enoyl-sn-glycerol 3-phosphate  (cytosol)
   Genes: WP_069131035.1

43. CDP-diacylglycerol synthetase (n-C16:1), EC 2.7.7.41
   CTP + H+ + 1,2-dihexadec-9-enoyl-sn-glycerol 3-phosphate → CDP-1,2-dihexadec-9-enoylglycerol + Diphosphate  (cytosol)
   Genes: WP_069129981.1 or WP_069129989.1

44. Phosphatidylglycerol synthase (n-C16:1), EC 2.7.8.5
   CDP-1,2-dihexadec-9-enoylglycerol + Glycerol 3-phosphate → CMP + H+ + Phosphatidylglycerophosphate (dihexadec-9-enoyl, n-C16:1)  (cytosol)
   Genes: WP_083750025.1

45. Phosphatidylglycerol phosphate phosphatase (n-C16:1), EC 3.1.3.27
   H2O + Phosphatidylglycerophosphate (dihexadec-9-enoyl, n-C16:1) → Phosphatidylglycerol (dihexadec-9-enoyl, n-C16:1) + Phosphate  (cytosol)
   Genes: WP_069130156.1

46. Phosphatidylserine syntase (n-C16:1), EC 2.7.8.8
   CDP-1,2-dihexadec-9-enoylglycerol + L-Serine → CMP + H+ + Phosphatidylserine (dihexadec-9-enoyl, n-C16:1)  (cytosol)
   Genes: WP_069130271.1 or WP_069131392.1

47. Phosphatidylserine decarboxylase (n-C16:1), EC 4.1.1.65
   H+ + Phosphatidylserine (dihexadec-9-enoyl, n-C16:1) → CO2 + Phosphatidylethanolamine (dihexadec-9enoyl, n-C16:1)  (cytosol)
   Genes: WP_069131393.1

48. Acylphosphatase (C16:1)
   H2O + Hexadecanoyl-phosphate (n-C16:1) → 2 H+ + Hexadecenoate (n-C16:1) + Phosphate  (cytosol)
   Genes: WP_083750255.1

49. Acyl-(acyl carrier protein):phosphate acyltransferase (C18:0)
   H+ + Octadecanoyl-ACP (n-C18:0ACP) + Phosphate → Acyl carrier protein + Octadecanoyl-phosphate (n-C18:0)  (cytosol)
   Genes: WP_069130987.1

50. Acyl-phosphate:glycerol-3-phosphate acyltransferase (C18:0)
   Glycerol 3-phosphate + Octadecanoyl-phosphate (n-C18:0) → 1-octadecanoyl-sn-glycerol 3-phosphate + H+ + Phosphate  (cytosol)
   Genes: WP_069132165.1

51. 1-octadecanoyl-sn-glycerol 3-phosphate O-acyltransferase (n-C18:0), EC 2.3.1.51
   1-octadecanoyl-sn-glycerol 3-phosphate + Octadecanoyl-ACP (n-C18:0ACP) → Acyl carrier protein + 1,2-dioctadecanoyl-sn-glycerol 3-phosphate  (cytosol)
   Genes: WP_069131035.1

52. CDP-diacylglycerol synthetase (n-C18:0), EC 2.7.7.41
   CTP + H+ + 1,2-dioctadecanoyl-sn-glycerol 3-phosphate → CDP-1,2-dioctadecanoylglycerol + Diphosphate  (cytosol)
   Genes: WP_069129981.1 or WP_069129989.1

53. Phosphatidylglycerol synthase (n-C18:0), EC 2.7.8.5
   CDP-1,2-dioctadecanoylglycerol + Glycerol 3-phosphate → CMP + H+ + Phosphatidylglycerophosphate (dioctadecanoyl, n-C18:0)  (cytosol)
   Genes: WP_083750025.1

54. Phosphatidylglycerol phosphate phosphatase (n-C18:0), EC 3.1.3.27
   H2O + Phosphatidylglycerophosphate (dioctadecanoyl, n-C18:0) → Phosphatidylglycerol (dioctadecanoyl, n-C18:0) + Phosphate  (cytosol)
   Genes: WP_069130156.1

55. Phosphatidylserine syntase (n-C18:0), EC 2.7.8.8
   CDP-1,2-dioctadecanoylglycerol + L-Serine → CMP + H+ + Phosphatidylserine (dioctadecanoyl, n-C18:0)  (cytosol)
   Genes: WP_069130271.1 or WP_069131392.1

56. Phosphatidylserine decarboxylase (n-C18:0), EC 4.1.1.65
   H+ + Phosphatidylserine (dioctadecanoyl, n-C18:0) → CO2 + Phosphatidylethanolamine (dioctadecanoyl, n-C18:0)  (cytosol)
   Genes: WP_069131393.1

57. Acylphosphatase (C18:0)
   H2O + Octadecanoyl-phosphate (n-C18:0) → 2 H+ + Octadecanoate (n-C18:0) + Phosphate  (cytosol)
   Genes: WP_083750255.1

58. 2-acyl-glycerophospho-ethanolamine acyltransferase (n-C18:0), EC 2.3.1.40
   2-Acyl-sn-glycero-3-phosphoethanolamine (n-C18:0) + ATP + Octadecanoate (n-C18:0) → AMP + Phosphatidylethanolamine (dioctadecanoyl, n-C18:0) + Diphosphate  (cytosol)
   Genes: WP_069131074.1

59. Acyl-(acyl carrier protein):phosphate acyltransferase (C18:1)
   H+ + Cis-octadec-11-enoyl-[acyl-carrier protein] (n-C18:1) + Phosphate → Acyl carrier protein + Octadecanoyl-phosphate (n-C18:1)  (cytosol)
   Genes: WP_069130987.1

60. Acyl-phosphate:glycerol-3-phosphate acyltransferase (C18:1)
   Glycerol 3-phosphate + Octadecanoyl-phosphate (n-C18:1) → 1-octadec-11-enoyl-sn-glycerol 3-phosphate + H+ + Phosphate  (cytosol)
   Genes: WP_069132165.1

61. 1-octadec-7-enoyl-sn-glycerol 3-phosphate O-acyltransferase (n-C18:1), EC 2.3.1.51
   1-octadec-11-enoyl-sn-glycerol 3-phosphate + Cis-octadec-11-enoyl-[acyl-carrier protein] (n-C18:1) → Acyl carrier protein + 1,2-dioctadec-11-enoyl-sn-glycerol 3-phosphate  (cytosol)
   Genes: WP_069131035.1

62. CDP-diacylglycerol synthetase (n-C18:1), EC 2.7.7.41
   CTP + H+ + 1,2-dioctadec-11-enoyl-sn-glycerol 3-phosphate → CDP-1,2-dioctadec-11-enoylglycerol + Diphosphate  (cytosol)
   Genes: WP_069129981.1 or WP_069129989.1

63. Phosphatidylglycerol synthase (n-C18:1), EC 2.7.8.5
   CDP-1,2-dioctadec-11-enoylglycerol + Glycerol 3-phosphate → CMP + H+ + Phosphatidylglycerophosphate (dioctadec-11-enoyl, n-C18:1)  (cytosol)
   Genes: WP_083750025.1

64. Phosphatidylglycerol phosphate phosphatase (n-C18:1), EC 3.1.3.27
   H2O + Phosphatidylglycerophosphate (dioctadec-11-enoyl, n-C18:1) → Phosphatidylglycerol (dioctadec-11-enoyl, n-C18:1) + Phosphate  (cytosol)
   Genes: WP_069130156.1

65. Phosphatidylserine syntase (n-C18:1), EC 2.7.8.8
   CDP-1,2-dioctadec-11-enoylglycerol + L-Serine → CMP + H+ + Phosphatidylserine (dioctadec-11-enoyl, n-C18:1)  (cytosol)
   Genes: WP_069130271.1 or WP_069131392.1

66. Phosphatidylserine decarboxylase (n-C18:1), EC 4.1.1.65
   H+ + Phosphatidylserine (dioctadec-11-enoyl, n-C18:1) → CO2 + Phosphatidylethanolamine (dioctadec-11-enoyl, n-C18:1)  (cytosol)
   Genes: WP_069131393.1

67. Acylphosphatase (C18:1)
   H2O + Octadecanoyl-phosphate (n-C18:1) → 2 H+ + Octadecenoate (n-C18:1) + Phosphate  (cytosol)
   Genes: WP_083750255.1

68. Diacylglycerol kinase (n-C18:1)
   1,2-Diacyl-sn-glycerol (dioctadec-11-enoyl, n-C18:1) + ATP → ADP + H+ + 1,2-dioctadec-11-enoyl-sn-glycerol 3-phosphate  (cytosol)
   Genes: WP_083750006.1

69. Glycerophosphodiester phosphodiesterase (Glycerophosphoethanolamine), EC 3.1.4.46
   Sn-Glycero-3-phosphoethanolamine + H2O → Ethanolamine + Glycerol 3-phosphate + H+  (cytosol)
   Genes: WP_069131531.1 or WP_087148704.1

70. Glycerol-3-phosphate acyltransferase (C12:0), EC 2.3.1.15
   Dodecanoyl-ACP (n-C12:0ACP) + Glycerol 3-phosphate → 1-dodecanoyl-sn-glycerol 3-phosphate + Acyl carrier protein  (cytosol)
   Genes: WP_069130987.1

71. Glycerol-3-phosphate acyltransferase (C14:0), EC 2.3.1.15
   Glycerol 3-phosphate + Myristoyl-ACP (n-C14:0ACP) → 1-tetradecanoyl-sn-glycerol 3-phosphate + Acyl carrier protein  (cytosol)
   Genes: WP_069130987.1

72. Glycerol-3-phosphate acyltransferase (C16:0), EC 2.3.1.15
   Glycerol 3-phosphate + Palmitoyl-ACP (n-C16:0ACP) → 1-hexadecanoyl-sn-glycerol 3-phosphate + Acyl carrier protein  (cytosol)
   Genes: WP_069130987.1 or WP_069132165.1

73. Glycerol-3-phosphate acyltransferase (C16:1), EC 2.3.1.15
   Glycerol 3-phosphate + Cis-hexadec-9-enoyl-[acyl-carrier protein] (n-C16:1) → 1-hexadec-9-enoyl-sn-glycerol 3-phosphate + Acyl carrier protein  (cytosol)
   Genes: WP_069130987.1 or WP_069132165.1

74. Glycerol-3-phosphate acyltransferase (C18:0), EC 2.3.1.15
   Glycerol 3-phosphate + Octadecanoyl-ACP (n-C18:0ACP) → 1-octadecanoyl-sn-glycerol 3-phosphate + Acyl carrier protein  (cytosol)
   Genes: WP_069130987.1 or WP_069132165.1

75. Glycerol-3-phosphate acyltransferase (C18:1), EC 2.3.1.15
   Glycerol 3-phosphate + Cis-octadec-11-enoyl-[acyl-carrier protein] (n-C18:1) → 1-octadec-11-enoyl-sn-glycerol 3-phosphate + Acyl carrier protein  (cytosol)
   Genes: WP_069130987.1 or WP_069132165.1

76. Glycerol-3-phosphate dehydrogenase (NAD), EC 1.1.1.94
   Glycerol 3-phosphate + NAD+ ⇌ Dihydroxyacetone phosphate + H+ + NADH  (cytosol)
   Genes: WP_069132168.1 or WP_069133408.1

77. Glycerophosphodiester phosphodiesterase (Glycerophosphoglycerol), EC 3.1.4.46
   Glycerophosphoglycerol + H2O → Glycerol + Glycerol 3-phosphate + H+  (cytosol)
   Genes: WP_069131531.1 or WP_087148704.1

78. Phosphatidylglycerol phosphate phosphatase (periplasm, n-C14:0), EC 3.1.3.27
   H2O + Phosphatidylglycerophosphate (didodecanoyl, n-C12:0) → Phosphatidylglycerol (didodecanoyl, n-C12:0) + Phosphate  (periplasm)
   Genes: WP_069130156.1

79. Phospholipase A2 (phosphatidylglycerol, n-C12:0) (periplasm)
   H2O + Phosphatidylglycerol (didodecanoyl, n-C12:0) → 1-Acyl-sn-glycero-3-phosphoglycerol (n-C12:0) + Dodecanoate (n-C12:0) + H+  (periplasm)

80. Lysophospholipase L1 (2-acylglycerophosphoglycerol, n-C12:0) (periplasm)
   1-Acyl-sn-glycero-3-phosphoglycerol (n-C12:0) + H2O → Dodecanoate (n-C12:0) + Glycerophosphoglycerol + H+  (periplasm)
   Genes: WP_083750092.1

81. Phosphatidylglycerol phosphate phosphatase (periplasm, n-C14:0)
   H2O + Phosphatidylglycerophosphate (ditetradecanoyl, n-C14:0) → Phosphatidylglycerol (ditetradecanoyl, n-C14:0) + Phosphate  (periplasm)
   Genes: WP_069130156.1

82. Phospholipase A2 (phosphatidylglycerol, n-C14:0) (periplasm)
   H2O + Phosphatidylglycerol (ditetradecanoyl, n-C14:0) → 1-Acyl-sn-glycero-3-phosphoglycerol (n-C14:0) + H+ + Tetradecanoate (n-C14:0)  (periplasm)

83. Lysophospholipase L1 (2-acylglycerophosphoglycerol, n-C14:0) (periplasm)
   1-Acyl-sn-glycero-3-phosphoglycerol (n-C14:0) + H2O → Glycerophosphoglycerol + H+ + Tetradecanoate (n-C14:0)  (periplasm)
   Genes: WP_083750092.1

84. Phosphatidylglycerol phosphate phosphatase (periplasm, n-C14:1)
   H2O + Phosphatidylglycerophosphate (ditetradec-7-enoyl, n-C14:1) → Phosphatidylglycerol (ditetradec-7-enoyl, n-C14:1) + Phosphate  (periplasm)
   Genes: WP_069130156.1

85. Phospholipase A2 (phosphatidylglycerol, n-C14:1) (periplasm)
   H2O + Phosphatidylglycerol (ditetradec-7-enoyl, n-C14:1) → 1-Acyl-sn-glycero-3-phosphoglycerol (n-C14:1) + H+ + Tetradecenoate (n-C14:1)  (periplasm)

86. Lysophospholipase L1 (2-acylglycerophosphoglycerol, n-C14:1) (periplasm)
   1-Acyl-sn-glycero-3-phosphoglycerol (n-C14:1) + H2O → Glycerophosphoglycerol + H+ + Tetradecenoate (n-C14:1)  (periplasm)
   Genes: WP_083750092.1

87. Phosphatidylglycerol phosphate phosphatase (periplasm, n-C16:0), EC 3.1.3.27
   H2O + Phosphatidylglycerophosphate (dihexadecanoyl, n-C16:0) → Phosphatidylglycerol (dihexadecanoyl, n-C16:0) + Phosphate  (periplasm)
   Genes: WP_069130156.1

88. Phospholipase A2 (phosphatidylglycerol, n-C16:0) (periplasm)
   H2O + Phosphatidylglycerol (dihexadecanoyl, n-C16:0) → 1-Acyl-sn-glycero-3-phosphoglycerol (n-C16:0) + H+ + Hexadecanoate (n-C16:0)  (periplasm)

89. Lysophospholipase L1 (2-acylglycerophosphoglycerol, n-C16:0) (periplasm)
   1-Acyl-sn-glycero-3-phosphoglycerol (n-C16:0) + H2O → Glycerophosphoglycerol + H+ + Hexadecanoate (n-C16:0)  (periplasm)
   Genes: WP_083750092.1

90. Phosphatidylglycerol phosphate phosphatase (periplasm, n-C16:1), EC 3.1.3.27
   H2O + Phosphatidylglycerophosphate (dihexadec-9-enoyl, n-C16:1) → Phosphatidylglycerol (dihexadec-9-enoyl, n-C16:1) + Phosphate  (periplasm)
   Genes: WP_069130156.1

91. Phospholipase A2 (phosphatidylglycerol, n-C16:1) (periplasm)
   H2O + Phosphatidylglycerol (dihexadec-9-enoyl, n-C16:1) → 1-Acyl-sn-glycero-3-phosphoglycerol (n-C16:1) + H+ + Hexadecenoate (n-C16:1)  (periplasm)

92. Lysophospholipase L1 (2-acylglycerophosphoglycerol, n-C16:1) (periplasm)
   1-Acyl-sn-glycero-3-phosphoglycerol (n-C16:1) + H2O → Glycerophosphoglycerol + H+ + Hexadecenoate (n-C16:1)  (periplasm)
   Genes: WP_083750092.1

93. Phosphatidylglycerol phosphate phosphatase (periplasm, n-C18:0), EC 3.1.3.27
   H2O + Phosphatidylglycerophosphate (dioctadecanoyl, n-C18:0) → Phosphatidylglycerol (dioctadecanoyl, n-C18:0) + Phosphate  (periplasm)
   Genes: WP_069130156.1

94. Phospholipase A2 (phosphatidylglycerol, n-C18:0) (periplasm)
   H2O + Phosphatidylglycerol (dioctadecanoyl, n-C18:0) → 1-Acyl-sn-glycero-3-phosphoglycerol (n-C18:0) + H+ + Octadecanoate (n-C18:0)  (periplasm)

95. Lysophospholipase L1 (2-acylglycerophosphoglycerol, n-C18:0) (periplasm)
   1-Acyl-sn-glycero-3-phosphoglycerol (n-C18:0) + H2O → Glycerophosphoglycerol + H+ + Octadecanoate (n-C18:0)  (periplasm)
   Genes: WP_083750092.1

96. Phosphatidylglycerol phosphate phosphatase (periplasm, n-C18:1), EC 3.1.3.27
   H2O + Phosphatidylglycerophosphate (dioctadec-11-enoyl, n-C18:1) → Phosphatidylglycerol (dioctadec-11-enoyl, n-C18:1) + Phosphate  (periplasm)
   Genes: WP_069130156.1

97. Phospholipase A2 (phosphatidylglycerol, n-C18:1) (periplasm)
   H2O + Phosphatidylglycerol (dioctadec-11-enoyl, n-C18:1) → 1-Acyl-sn-glycero-3-phosphoglycerol (n-C18:1) + H+ + Octadecenoate (n-C18:1)  (periplasm)

98. Lysophospholipase L1 (2-acylglycerophosphoglycerol, n-C18:1) (periplasm)
   1-Acyl-sn-glycero-3-phosphoglycerol (n-C18:1) + H2O → Glycerophosphoglycerol + H+ + Octadecenoate (n-C18:1)  (periplasm)
   Genes: WP_083750092.1

99. Phospholipase A2 (phosphatidate, n-C12:0) (periplasm), EC 3.1.1.4
   H2O + 1,2-didodecanoyl-sn-glycerol 3-phosphate → 1-dodecanoyl-sn-glycerol 3-phosphate + Dodecanoate (n-C12:0) + H+  (periplasm)

100. Lysophospholipase L1 (2-acylglycerophosphotidate, n-C12:0) (periplasm), EC 3.1.1.5
   1-dodecanoyl-sn-glycerol 3-phosphate + H2O → Dodecanoate (n-C12:0) + Glycerol 3-phosphate + H+  (periplasm)
   Genes: WP_083750092.1

101. Phospholipase A2 (phosphatidate, n-C14:0) (periplasm), EC 3.1.1.4
   H2O + 1,2-ditetradecanoyl-sn-glycerol 3-phosphate → 1-tetradecanoyl-sn-glycerol 3-phosphate + H+ + Tetradecanoate (n-C14:0)  (periplasm)

102. Lysophospholipase L1 (2-acylglycerophosphotidate, n-C14:0) (periplasm), EC 3.1.1.5
   1-tetradecanoyl-sn-glycerol 3-phosphate + H2O → Glycerol 3-phosphate + H+ + Tetradecanoate (n-C14:0)  (periplasm)
   Genes: WP_083750092.1

103. Phospholipase A2 (phosphatidate, n-C14:1) (periplasm), EC 3.1.1.4
   H2O + 1,2-ditetradec-7-enoyl-sn-glycerol 3-phosphate → 1-tetradec-7-enoyl-sn-glycerol 3-phosphate + H+ + Tetradecenoate (n-C14:1)  (periplasm)

104. Lysophospholipase L1 (2-acylglycerophosphotidate, n-C14:1) (periplasm), EC 3.1.1.5
   1-tetradec-7-enoyl-sn-glycerol 3-phosphate + H2O → Glycerol 3-phosphate + H+ + Tetradecenoate (n-C14:1)  (periplasm)
   Genes: WP_083750092.1

105. Phospholipase A2 (phosphatidate, n-C16:0) (periplasm), EC 3.1.1.4
   H2O + 1,2-dihexadecanoyl-sn-glycerol 3-phosphate → 1-hexadecanoyl-sn-glycerol 3-phosphate + H+ + Hexadecanoate (n-C16:0)  (periplasm)

106. Lysophospholipase L1 (2-acylglycerophosphotidate, n-C16:0) (periplasm), EC 3.1.1.5
   1-hexadecanoyl-sn-glycerol 3-phosphate + H2O → Glycerol 3-phosphate + H+ + Hexadecanoate (n-C16:0)  (periplasm)
   Genes: WP_083750092.1

107. Phospholipase A2 (phosphatidate, n-C16:1) (periplasm)
   H2O + 1,2-dihexadec-9-enoyl-sn-glycerol 3-phosphate → 1-hexadec-9-enoyl-sn-glycerol 3-phosphate + H+ + Hexadecenoate (n-C16:1)  (periplasm)

108. Lysophospholipase L1 (2-acylglycerophosphotidate, n-C16:1) (periplasm)
   1-hexadec-9-enoyl-sn-glycerol 3-phosphate + H2O → Glycerol 3-phosphate + H+ + Hexadecenoate (n-C16:1)  (periplasm)
   Genes: WP_083750092.1

109. Phospholipase A2 (phosphatidate, n-C18:0) (periplasm), EC 3.1.1.4
   H2O + 1,2-dioctadecanoyl-sn-glycerol 3-phosphate → 1-octadecanoyl-sn-glycerol 3-phosphate + H+ + Octadecanoate (n-C18:0)  (periplasm)

110. Lysophospholipase L1 (2-acylglycerophosphotidate, n-C18:0) (periplasm), EC 3.1.1.5
   1-octadecanoyl-sn-glycerol 3-phosphate + H2O → Glycerol 3-phosphate + H+ + Octadecanoate (n-C18:0)  (periplasm)
   Genes: WP_083750092.1

111. Phospholipase A2 (phosphatidate, n-C18:1) (periplasm)
   H2O + 1,2-dioctadec-11-enoyl-sn-glycerol 3-phosphate → 1-octadec-11-enoyl-sn-glycerol 3-phosphate + H+ + Octadecenoate (n-C18:1)  (periplasm)

112. Lysophospholipase L1 (2-acylglycerophosphotidate, n-C18:1) (periplasm)
   1-octadec-11-enoyl-sn-glycerol 3-phosphate + H2O → Glycerol 3-phosphate + H+ + Octadecenoate (n-C18:1)  (periplasm)
   Genes: WP_083750092.1

113. Phospholipase A2 (phosphatidylethanolamine, n-C12:0) (periplasm)
   H2O + Phosphatidylethanolamine (didodecanoyl, n-C12:0) → 1-Acyl-sn-glycero-3-phosphoethanolamine (n-C12:0) + Dodecanoate (n-C12:0) + H+  (periplasm)

114. Lysophospholipase L1 (2-acylglycerophosphoethanolamine, n-C12:0) (periplasm)
   1-Acyl-sn-glycero-3-phosphoethanolamine (n-C12:0) + H2O → Dodecanoate (n-C12:0) + Sn-Glycero-3-phosphoethanolamine + H+  (periplasm)
   Genes: WP_083750092.1

115. Phospholipase A2 (phosphatidylethanolamine, n-C14:0) (periplasm)
   H2O + Phosphatidylethanolamine (ditetradecanoyl, n-C14:0) → 1-Acyl-sn-glycero-3-phosphoethanolamine (n-C14:0) + H+ + Tetradecanoate (n-C14:0)  (periplasm)

116. Lysophospholipase L1 (2-acylglycerophosphoethanolamine, n-C14:0) (periplasm)
   1-Acyl-sn-glycero-3-phosphoethanolamine (n-C14:0) + H2O → Sn-Glycero-3-phosphoethanolamine + H+ + Tetradecanoate (n-C14:0)  (periplasm)
   Genes: WP_083750092.1

117. Phospholipase A2 (phosphatidylethanolamine, n-C14:1) (periplasm)
   H2O + Phosphatidylethanolamine (ditetradec-7-enoyl, n-C14:1) → 1-Acyl-sn-glycero-3-phosphoethanolamine (n-C14:1) + H+ + Tetradecenoate (n-C14:1)  (periplasm)

118. Lysophospholipase L1 (2-acylglycerophosphoethanolamine, n-C14:1) (periplasm)
   1-Acyl-sn-glycero-3-phosphoethanolamine (n-C14:1) + H2O → Sn-Glycero-3-phosphoethanolamine + H+ + Tetradecenoate (n-C14:1)  (periplasm)
   Genes: WP_083750092.1

119. Phospholipase A2 (phosphatidylethanolamine, n-C16:0) (periplasm)
   H2O + Phosphatidylethanolamine (dihexadecanoyl, n-C16:0) → 1-Acyl-sn-glycero-3-phosphoethanolamine (n-C16:0) + H+ + Hexadecanoate (n-C16:0)  (periplasm)

120. Lysophospholipase L1 (2-acylglycerophosphoethanolamine, n-C16:0) (periplasm)
   1-Acyl-sn-glycero-3-phosphoethanolamine (n-C16:0) + H2O → Sn-Glycero-3-phosphoethanolamine + H+ + Hexadecanoate (n-C16:0)  (periplasm)
   Genes: WP_083750092.1

121. Phospholipase A2 (phosphatidylethanolamine, n-C16:1) (periplasm)
   H2O + Phosphatidylethanolamine (dihexadec-9enoyl, n-C16:1) → 1-Acyl-sn-glycero-3-phosphoethanolamine (n-C16:1) + H+ + Hexadecenoate (n-C16:1)  (periplasm)

122. Lysophospholipase L1 (2-acylglycerophosphoethanolamine, n-C16:1) (periplasm)
   1-Acyl-sn-glycero-3-phosphoethanolamine (n-C16:1) + H2O → Sn-Glycero-3-phosphoethanolamine + H+ + Hexadecenoate (n-C16:1)  (periplasm)
   Genes: WP_083750092.1

123. Phospholipase A2 (phosphatidylethanolamine, n-C18:0) (periplasm)
   H2O + Phosphatidylethanolamine (dioctadecanoyl, n-C18:0) → 1-Acyl-sn-glycero-3-phosphoethanolamine (n-C18:0) + H+ + Octadecanoate (n-C18:0)  (periplasm)

124. Lysophospholipase L1 (2-acylglycerophosphoethanolamine, n-C18:0) (periplasm)
   1-Acyl-sn-glycero-3-phosphoethanolamine (n-C18:0) + H2O → Sn-Glycero-3-phosphoethanolamine + H+ + Octadecanoate (n-C18:0)  (periplasm)
   Genes: WP_083750092.1